Organism: Rubripirellula amarantea. Proteins placed by automatic annotation (unreviewed entries).

Sub-pathway: L-glutamate 5-semialdehyde from L-glutamate
Step 1 of 2: glutamate 5-kinase (EC 2.7.2.11). Genes: proB (Pla22_20610, A0A5C5WU12)
  L-glutamate + ATP = L-glutamyl 5-phosphate + ADP [RHEA:14877]
Step 2 of 2: glutamate-5-semialdehyde dehydrogenase (EC 1.2.1.41). Genes: proA (Pla22_30510, A0A5C5WJI8)
  L-glutamate 5-semialdehyde + phosphate + NADP(+) = L-glutamyl 5-phosphate + NADPH + H(+) [RHEA:19541]

Sub-pathway: L-proline from L-glutamate 5-semialdehyde
Step 1 of 1: pyrroline-5-carboxylate reductase (EC 1.5.1.2). Genes: proC (Pla22_46760, A0A5C5WH96)
  L-proline + NADP(+) = (S)-1-pyrroline-5-carboxylate + NADPH + 2 H(+) [RHEA:14109]
  L-proline + NAD(+) = (S)-1-pyrroline-5-carboxylate + NADH + 2 H(+) [RHEA:14105]

Pathway: L-proline biosynthesis (amino-acid biosynthesis) in Rubripirellula amarantea.
